Organism: Escherichia coli APEC O1. Proteins placed by automatic annotation (unreviewed entries).

Member: D-sedoheptulose-7-phosphate isomerase (EC 5.3.1.28). Genes: lpcA (APECO1_1745, A0A0H2YVX9)
  2 D-sedoheptulose 7-phosphate = D-glycero-alpha-D-manno-heptose 7-phosphate + D-glycero-beta-D-manno-heptose 7-phosphate [RHEA:27489]
Member: lipid IVA 3-deoxy-D-manno-octulosonic acid transferase (EC 2.4.99.12); (Kdo)-lipid IVA 3-deoxy-D-manno-octulosonic acid transferase (EC 2.4.99.13). Genes: kdtA (APECO1_2825, A0A0H2Z4H1)
  lipid IVA (E. coli) + CMP-3-deoxy-beta-D-manno-octulosonate = alpha-Kdo-(2->6)-lipid IVA (E. coli) + CMP + H(+) [RHEA:28066]
  alpha-Kdo-(2->6)-lipid IVA (E. coli) + CMP-3-deoxy-beta-D-manno-octulosonate = alpha-Kdo-(2->4)-alpha-Kdo-(2->6)-lipid IVA (E. coli) + CMP + H(+) [RHEA:28062]
Other members. Genes: rfaP (APECO1_2828, A0A0H2Z513)

Pathway: LPS core biosynthesis (bacterial outer membrane biogenesis) in Escherichia coli APEC O1.
